Malonyl-CoA biosynthesis in Helicobacter canis NCTC 12740

Class: Lipid metabolism. Proteins placed by automatic annotation (unreviewed entries).

Sub-pathway: malonyl-CoA from acetyl-CoA
Step 1 of 1: biotin carboxylase (EC 6.3.4.14). Genes: HMPREF2087_01268 (V8CHN1)
  N(6)-biotinyl-L-lysyl-[protein] + hydrogencarbonate + ATP = N(6)-carboxybiotinyl-L-lysyl-[protein] + ADP + phosphate + H(+) [RHEA:13501]
Step 1 of 1: acetyl-CoA carboxytransferase (EC 2.1.3.15). Genes: accD (HMPREF2087_00604, V8CK03), accA (HMPREF2087_00865, V8CMI6)
  N(6)-carboxybiotinyl-L-lysyl-[protein] + acetyl-CoA = N(6)-biotinyl-L-lysyl-[protein] + malonyl-CoA [RHEA:54728]
